Isopentenyl diphosphate biosynthesis via DXP pathway in Ochrobactrum soli

Class: Isoprenoid biosynthesis. Proteins placed by automatic annotation (unreviewed entries).

Sub-pathway: isopentenyl diphosphate from 1-deoxy-D-xylulose 5-phosphate
Step 3 of 6: 4-(cytidine 5'-diphospho)-2-C-methyl-D-erythritol kinase (EC 2.7.1.148). Genes: ispE (HKX02_00430, A0A2P9HKJ9)
  4-CDP-2-C-methyl-D-erythritol + ATP = 4-CDP-2-C-methyl-D-erythritol 2-phosphate + ADP + H(+) [RHEA:18437]
Step 4 of 6: 2-C-methyl-D-erythritol 2,4-cyclodiphosphate synthase (EC 4.6.1.12); 2-C-methyl-D-erythritol 4-phosphate cytidylyltransferase (EC 2.7.7.60). Genes: ispDF (HKX02_14960, A0A849KU44)
  4-CDP-2-C-methyl-D-erythritol 2-phosphate = 2-C-methyl-D-erythritol 2,4-cyclic diphosphate + CMP [RHEA:23864]
  2-C-methyl-D-erythritol 4-phosphate + CTP + H(+) = 4-CDP-2-C-methyl-D-erythritol + diphosphate [RHEA:13429]
Step 5 of 6: (E)-4-hydroxy-3-methylbut-2-enyl-diphosphate synthase (flavodoxin) (EC 1.17.7.3). Genes: ispG (HKX02_17900, A0A849KQS6)
  (2E)-4-hydroxy-3-methylbut-2-enyl diphosphate + oxidized [flavodoxin] + H2O + 2 H(+) = 2-C-methyl-D-erythritol 2,4-cyclic diphosphate + reduced [flavodoxin] [RHEA:43604]
Step 6 of 6: 4-hydroxy-3-methylbut-2-enyl diphosphate reductase (EC 1.17.7.4). Genes: ispH (HKX02_00030, A0A2P9HL38)
  isopentenyl diphosphate + 2 oxidized [2Fe-2S]-[ferredoxin] + H2O = (2E)-4-hydroxy-3-methylbut-2-enyl diphosphate + 2 reduced [2Fe-2S]-[ferredoxin] + 2 H(+) [RHEA:24488]
  dimethylallyl diphosphate + 2 oxidized [2Fe-2S]-[ferredoxin] + H2O = (2E)-4-hydroxy-3-methylbut-2-enyl diphosphate + 2 reduced [2Fe-2S]-[ferredoxin] + 2 H(+) [RHEA:24825]
